One subsystem of 1234680.3 (emmamglass/ProbioticsAndWomensHealth), a genome-scale metabolic model of Streptococcus rubneri: 6 reactions and 4 genes.
The model file names no subsystems; reactions are grouped by the subsystem or pathway that their identifiers have in BiGG, VMH, KEGG or MetaCyc, so a group may be only a fragment of its pathway.
The model names genes by KEGG entries, such as sip:N597_05980. These are probably homologs, not this organism's own genes.

1. (S)-2-Hydroxy-2-Methyl-3-Oxobutanoate Carboxy-Lyase, EC 4.1.1.5
   (2S)-2-hydroxy-2-methyl-3-oxobutanoate + H+ → (-)-acetoin + CO2  (cytosol)
   Genes: sip:N597_05980

2. (R)-Acetoin:NAD+ oxidoreductase, EC 1.1.1.303
   NAD + (-)-acetoin ⇌ DTYL + NADH + H+  (cytosol)
   Genes: ski:D7D50_05315 or sig:N596_03075

3. Acetoin:NAD+ oxidoreductase, EC 1.1.1.-, 1.1.1.304, 1.1.1.5
   ACTN + NAD ⇌ DTYL + NADH + H+  (cytosol)
   Genes: sig:N596_03075

4. (R,R)-Butane-2,3-diol:NAD+ oxidoreductase, EC 1.1.1.4
   BDOH + NAD ⇌ ACTN + NADH + H+  (cytosol)
   Genes: ski:D7D50_05315 or sig:N596_03075

5. (S,S)-Butane-2,3-diol:NAD+ oxidoreductase, EC 1.1.1.76
   (S,S)-2,3-Butanediol + NAD ⇌ NADH + H+ + ACTN  (cytosol)
   Genes: sig:N596_03075

6. butanal dehydrogenase, EC 1.2.1.10, 1.2.1.57, 1.2.1.87
   Butanal + NAD + CoA ⇌ Butyryl-CoA + NADH + H+  (cytosol)
   Genes: stra:ATM98_07295

Subsystem: Butanoate metabolism